NAD(+) biosynthesis in Candidatus Photodesmus blepharonis

Class: Cofactor biosynthesis. Proteins placed by automatic annotation (unreviewed entries).

Sub-pathway: deamido-NAD(+) from nicotinate D-ribonucleotide
Step 1 of 1: nicotinate-nucleotide adenylyltransferase (EC 2.7.7.18). Genes: nadD (CF67_04010, A0A084CMK7)
  nicotinate beta-D-ribonucleotide + ATP + H(+) = deamido-NAD(+) + diphosphate [RHEA:22860]

Sub-pathway: NAD(+) from deamido-NAD(+) (ammonia route)
Step 1 of 1: NAD(+) synthase (EC 6.3.1.5). Genes: nadE (CF67_04009, A0A084CMK6)
  deamido-NAD(+) + NH4(+) + ATP = AMP + diphosphate + NAD(+) + H(+) [RHEA:21188]

Sub-pathway: iminoaspartate from L-aspartate (oxidase route)
Step 1 of 1: L-aspartate oxidase (EC 1.4.3.16). Genes: nadB (CF67_05038, A0A084CMH3)
  L-aspartate + O2 = iminosuccinate + H2O2 [RHEA:25876]

Sub-pathway: quinolinate from iminoaspartate
Step 1 of 1: quinolinate synthase (EC 2.5.1.72). Genes: nadA (CF67_11014, A0A084CPB4)
  iminosuccinate + dihydroxyacetone phosphate = quinolinate + phosphate + 2 H2O + H(+) [RHEA:25888]

Not placed at a step:
Other members. Genes: nadC (CF67_14052, A0A084CP36)
